MapMan bin: Protein homeostasis > ubiquitin-proteasome system > ubiquitin-fold protein conjugation > ubiquitin conjugation (ubiquitylation) > ubiquitin-ligase E3 activities > RING-domain E3 ligase activities > RING-H2-class ligase activities > ubiquitin protein ligase (RIN)
Species: Carica papaya
Database: MapMan bin assignment (PLAZA 5.0)
Identifier: 19.2.2.1.4.3.3.5
Parent bin: Protein homeostasis > ubiquitin-proteasome system > ubiquitin-fold protein conjugation > ubiquitin conjugation (ubiquitylation) > ubiquitin-ligase E3 activities > RING-domain E3 ligase activities > RING-H2-class ligase activities

Genes assigned to this bin (1):
- Cpa.g.sc3.319
